Organism: Rattus norvegicus (translated from human by orthology)

Regulation collected from pathway and interaction resources:
Phosphorylation at Ser97 by Akt1 [PhosphoSite]
Phosphorylation at Ser100 by A0A0G2K8L3 [PhosphoSite, REACH; PMID 34244606]
Phosphorylation at Tyr105 by Fgfr1 [PhosphoSite, REACH, RLIMS-P, Sparser; PMID 22859060, 24099138, 26959741, 27045080, 28418088, 29190880, 29910687, 30890936, 34359752]
Phosphorylation at Thr129 by Eef2k [PhosphoSite, Sparser; PMID 32054489]
Phosphorylation at Tyr148 by Egfr [PhosphoSite, REACH, SIGNOR, Sparser; PMID 26759242]
Phosphorylation at Ser202 by Akt1 [PhosphoSite, REACH, Sparser; PMID 27340866, 33324209]

Target: Pkm
Identifier: P11980
Protein name: Pyruvate kinase PKM